Porphyrin metabolism - Mannheimia sp. USDA-ARS-USMARC-1261
KEGG pathway mvr00860
Organism: Mannheimia sp. USDA-ARS-USMARC-1261 (Prokaryotes > Bacteria > other Gammaproteobacteria > Mannheimia)
Genes are placed on KEGG's reference pathway by orthology. The organism may not use every step.
Class: Metabolism > Metabolism of cofactors and vitamins

Heme biosynthesis, plants and bacteria, glutamate => heme (module M00121, complete in this genome)
1) L-Glutamate => L-Glutamyl-tRNA(Glu). tRNA(Glu) + L-Glutamate + ATP <=> L-Glutamyl-tRNA(Glu) + Diphosphate + AMP (R05578, EC 6.1.1.17). Catalysed by glutamyl-tRNA synthetase: X781_4260.
2) L-Glutamyl-tRNA(Glu) => (S)-4-Amino-5-oxopentanoate. L-Glutamyl-tRNA(Glu) + NADPH + H+ <=> (S)-4-Amino-5-oxopentanoate + tRNA(Glu) + NADP+ (R04109, EC 1.2.1.70). Catalysed by glutamyl-tRNA reductase: X781_15000.
3) (S)-4-Amino-5-oxopentanoate => 5-Aminolevulinate. 5-Aminolevulinate <=> (S)-4-Amino-5-oxopentanoate (R02272, EC 5.4.3.8). Catalysed by glutamate-1-semialdehyde 2,1-aminomutase: X781_2120.
4) 5-Aminolevulinate => Porphobilinogen. 2 5-Aminolevulinate <=> Porphobilinogen + 2 H2O (R00036, EC 4.2.1.24). Catalysed by porphobilinogen synthase: X781_20270.
5) Porphobilinogen => Hydroxymethylbilane. 4 Porphobilinogen + H2O <=> Hydroxymethylbilane + 4 Ammonia (R00084, EC 2.5.1.61). Catalysed by hydroxymethylbilane synthase: X781_7380.
6) Hydroxymethylbilane => Uroporphyrinogen III. Hydroxymethylbilane <=> Uroporphyrinogen III + H2O (R03165, EC 4.2.1.75). Catalysed by uroporphyrinogen-III synthase: X781_7390.
7) Uroporphyrinogen III => Coproporphyrinogen III. Uroporphyrinogen III <=> Coproporphyrinogen III + 4 CO2 (R03197, EC 4.1.1.37). Catalysed by uroporphyrinogen decarboxylase: X781_4320.
8) Coproporphyrinogen III => Protoporphyrinogen IX. Coproporphyrinogen III + 2 S-Adenosyl-L-methionine <=> Protoporphyrinogen IX + 2 CO2 + 2 L-Methionine + 2 5'-Deoxyadenosine (R06895, EC 1.3.98.3). Catalysed by oxygen-independent coproporphyrinogen III oxidase: X781_15720.
9) Protoporphyrinogen IX => Protoporphyrin. Protoporphyrinogen IX + 3 Quinone <=> Protoporphyrin + 3 Hydroquinone (R09489, EC 1.3.5.3). Catalysed by menaquinone-dependent protoporphyrinogen oxidase: X781_22920.
10) Protoporphyrin => Heme. Protoporphyrin + Fe2+ <=> Heme + 2 H+ (R00310, EC 4.98.1.1). Catalysed by protoporphyrin/coproporphyrin ferrochelatase: X781_20090.

Siroheme biosynthesis, glutamyl-tRNA => siroheme (module M00846, complete in this genome)
1) L-Glutamyl-tRNA(Glu) => (S)-4-Amino-5-oxopentanoate. Reaction R04109 (X781_15000), as in step 2 of module M00121.
2) (S)-4-Amino-5-oxopentanoate => 5-Aminolevulinate. Reaction R02272 (X781_2120), as in step 3 of module M00121.
3) 5-Aminolevulinate => Porphobilinogen. Reaction R00036 (X781_20270), as in step 4 of module M00121.
4) Porphobilinogen => Hydroxymethylbilane. Reaction R00084 (X781_7380), as in step 5 of module M00121.
5) Hydroxymethylbilane => Uroporphyrinogen III. Reaction R03165 (X781_7390), as in step 6 of module M00121.
6) Uroporphyrinogen III => Precorrin 2. 2 S-Adenosyl-L-methionine + Uroporphyrinogen III <=> 2 S-Adenosyl-L-homocysteine + Precorrin 2 (R03194, EC 2.1.1.107). Catalysed by uroporphyrin-III C-methyltransferase / precorrin-2 dehydrogenase / sirohydrochlorin ferrochelatase: X781_13380; uroporphyrin-III C-methyltransferase: X781_7400.
7) Precorrin 2 => Sirohydrochlorin. Precorrin 2 + NAD+ <=> Sirohydrochlorin + NADH + H+ (R03947, EC 1.3.1.76). Catalysed by uroporphyrin-III C-methyltransferase / precorrin-2 dehydrogenase / sirohydrochlorin ferrochelatase: X781_13380.
8) Sirohydrochlorin => Siroheme. Siroheme + 2 H+ <=> Fe2+ + Sirohydrochlorin (R02864, EC 4.99.1.4). Catalysed by uroporphyrin-III C-methyltransferase / precorrin-2 dehydrogenase / sirohydrochlorin ferrochelatase: X781_13380.

Further reactions
Coproporphyrin III => Fe-coproporphyrin III. Fe-coproporphyrin III + 2 H+ <=> Coproporphyrin III + Fe2+ (R11329, EC 4.99.1.9). Catalysed by protoporphyrin/coproporphyrin ferrochelatase: X781_20090.
Uroporphyrinogen I => Coproporphyrinogen I. Uroporphyrinogen I <=> Coproporphyrinogen I + 4 CO2 (R04972, EC 4.1.1.37). Catalysed by uroporphyrinogen decarboxylase: X781_4320.
Heme => Biliverdin-IX-delta + Fe2+. Heme + 3 Reduced acceptor + 3 Oxygen <=> Biliverdin-IX-delta + CO + Fe2+ + 3 Acceptor + 3 H2O (R11816, EC 1.14.99.58). Catalysed by heme oxygenase (biliverdin-IX-beta and delta-forming): X781_4620.
Heme => Biliverdin-IX-beta + Fe2+. Heme + 3 Reduced acceptor + 3 Oxygen <=> Biliverdin-IX-beta + CO + Fe2+ + 3 Acceptor + 3 H2O (R11817, EC 1.14.99.58). Catalysed by heme oxygenase (biliverdin-IX-beta and delta-forming): X781_4620.

Modules complete in this genome
Heme biosynthesis, plants and bacteria, glutamate => heme (M00121)
Siroheme biosynthesis, glutamyl-tRNA => siroheme (M00846)
